Alanine, aspartate and glutamate metabolism - Corynebacterium amycolatum
KEGG pathway camc00250
Organism: Corynebacterium amycolatum (Prokaryotes > Bacteria > Actinomycetota > Corynebacterium)
Projected from a reference pathway through KEGG orthologs, so not all of it need apply to this organism.
Class: Metabolism > Amino acid metabolism

## Reactions
Succinate semialdehyde => Succinate. Succinate semialdehyde + NAD+ + H2O <=> Succinate + NADH + H+ (R00713, EC 1.2.1.16). Catalysed by succinate-semialdehyde dehydrogenase / glutarate-semialdehyde dehydrogenase: I6I65_04840, I6I65_09865.
Succinate semialdehyde => Succinate. Succinate semialdehyde + NADP+ + H2O <=> Succinate + NADPH + H+ (R00714, EC 1.2.1.16, 1.2.1.79). Catalysed by succinate-semialdehyde dehydrogenase / glutarate-semialdehyde dehydrogenase: I6I65_04840, I6I65_09865.
L-Glutamate <=> Ammonia + 2-Oxoglutarate. L-Glutamate + NADP+ + H2O <=> 2-Oxoglutarate + Ammonia + NADPH + H+ (R00248, EC 1.4.1.13, 1.4.1.4). Catalysed by glutamate dehydrogenase (NADP+): gdhA (I6I65_03445); glutamate synthase (NADPH) large chain: gltB (I6I65_07845); glutamate synthase (NADPH) small chain: I6I65_07850.
L-Glutamine + 2-Oxoglutarate => L-Glutamate. 2 L-Glutamate + NADP+ <=> L-Glutamine + 2-Oxoglutarate + NADPH + H+ (R00114, EC 1.4.1.13). Catalysed by glutamate synthase (NADPH) large chain: gltB; glutamate synthase (NADPH) small chain: I6I65_07850.
L-Glutamate => L-Glutamine. ATP + L-Glutamate + Ammonia <=> ADP + Orthophosphate + L-Glutamine (R00253, EC 6.3.1.2). Catalysed by glutamine synthetase: glnA (I6I65_04065), glnA (I6I65_04075), I6I65_04155.
L-Glutamine => Ammonia + L-Glutamate. L-Glutamine + H2O <=> L-Glutamate + Ammonia (R00256, EC 3.5.1.2, 6.3.5.5). Catalysed by glutaminase: I6I65_04590; carbamoyl-phosphate synthase large subunit: carB (I6I65_02260); carbamoyl-phosphate synthase small subunit: carA (I6I65_02255).
L-Glutamine => Carbamoyl phosphate. 2 ATP + L-Glutamine + HCO3- + H2O <=> 2 ADP + Orthophosphate + L-Glutamate + Carbamoyl phosphate (R00575, EC 6.3.5.5). Catalysed by carbamoyl-phosphate synthase large subunit: carB; carbamoyl-phosphate synthase small subunit: carA.
L-Glutamine => D-Glucosamine 6-phosphate. L-Glutamine + D-Fructose 6-phosphate <=> L-Glutamate + D-Glucosamine 6-phosphate (R00768, EC 2.6.1.16). Catalysed by glutamine---fructose-6-phosphate transaminase (isomerizing): glmS (I6I65_09585).
L-Glutamine => 5-Phosphoribosylamine. 5-Phosphoribosylamine + Diphosphate + L-Glutamate <=> L-Glutamine + 5-Phospho-alpha-D-ribose 1-diphosphate + H2O (R01072, EC 2.4.2.14). Catalysed by amidophosphoribosyltransferase: I6I65_05730.
L-Alanine <=> Pyruvate. L-Alanine + 2-Oxoglutarate <=> Pyruvate + L-Glutamate (R00258, EC 2.6.1.2). Catalysed by alanine-synthesizing transaminase: I6I65_06725, I6I65_07680.
L-Aspartate => Oxaloacetate. L-Aspartate + H2O + Oxygen <=> Oxaloacetate + Ammonia + Hydrogen peroxide (R00357, EC 1.4.3.16). Catalysed by L-aspartate oxidase: nadB (I6I65_03580).
L-Asparagine => L-Aspartate. L-Asparagine + H2O <=> L-Aspartate + Ammonia (R00485, EC 3.5.1.1). Catalysed by L-asparaginase: I6I65_03745.
L-Aspartate => Fumarate. L-Aspartate <=> Fumarate + Ammonia (R00490, EC 4.3.1.1). Catalysed by aspartate ammonia-lyase: aspA (I6I65_02685).
L-Aspartate <=> L-Asparagine. ATP + L-Aspartate + L-Glutamine + H2O <=> AMP + Diphosphate + L-Asparagine + L-Glutamate (R00578, EC 6.3.5.4). Catalysed by asparagine synthase (glutamine-hydrolysing): I6I65_00755, asnB (I6I65_03985).
L-Aspartate => N6-(1,2-Dicarboxyethyl)-AMP. GTP + IMP + L-Aspartate <=> GDP + Orthophosphate + N6-(1,2-Dicarboxyethyl)-AMP (R01135, EC 6.3.4.4). Catalysed by adenylosuccinate synthase: I6I65_06525.
N6-(1,2-Dicarboxyethyl)-AMP => Fumarate. N6-(1,2-Dicarboxyethyl)-AMP <=> Fumarate + AMP (R01083, EC 4.3.2.2). Catalysed by adenylosuccinate lyase: I6I65_05825.
L-Aspartate => N-Carbamoyl-L-aspartate. Carbamoyl phosphate + L-Aspartate <=> Orthophosphate + N-Carbamoyl-L-aspartate (R01397, EC 2.1.3.2). Catalysed by aspartate carbamoyltransferase catalytic subunit: I6I65_02245.
L-Aspartate => N-(L-Arginino)succinate. ATP + L-Citrulline + L-Aspartate <=> AMP + Diphosphate + N-(L-Arginino)succinate (R01954, EC 6.3.4.5). Catalysed by argininosuccinate synthase: I6I65_03190.
N-(L-Arginino)succinate => Fumarate. N-(L-Arginino)succinate <=> Fumarate + L-Arginine (R01086, EC 4.3.2.1). Catalysed by argininosuccinate lyase: argH (I6I65_03185).
